Organism: Homo sapiens

Components:
KLHL5 (Kelch-like protein 5, UniProt Q96PQ7)
KLHL1 (Kelch-like protein 1, UniProt Q9NR64)

hu.MAP: huMAP3_00456.1
Evidence: machine learning method evidence used in automatic assertion (ECO:0008004)

Complex: Predicted complex KLHL1-KLHL5
Complex Portal accession: CPX-13704